Valine, leucine, and isoleucine metabolism in Microscilla marina ATCC 23134
Subsystem of EMBL GEMs Microscilla marina ATCC 23134, a genome-scale metabolic model of Microscilla marina ATCC 23134. It holds 18 reactions and 15 genes.
The model file names no subsystems; reactions are grouped by the subsystem or pathway that their identifiers have in BiGG, VMH, KEGG or MetaCyc, so a group may be only a fragment of its pathway.

reaction | equation | compartment | EC | gene rule | PMID
Acetolactate synthase | H+ + 2 Pyruvate => (S)-2-Acetolactate + CO2 | cytosol | 2.2.1.6 | (WP_002697452.1 and WP_004155927.1) or (WP_004155927.1 and WP_004155928.1) | -
Ketol-acid reductoisomerase (2,3-dihydroxy-3-methylbutanoate) | (R)-2,3-Dihydroxy-3-methylbutanoate + NADP+ <=> (S)-2-Acetolactate + H+ + NADPH | cytosol | 1.1.1.86 | - | -
Dihydroxy-acid dehydratase (2,3-dihydroxy-3-methylbutanoate) | (R)-2,3-Dihydroxy-3-methylbutanoate => 3-Methyl-2-oxobutanoate + H2O | cytosol | 4.2.1.9 | WP_004155931.1 | -
2-isopropylmalate synthase | 3-Methyl-2-oxobutanoate + Acetyl-CoA + H2O => 3-Carboxy-3-hydroxy-4-methylpentanoate + CoA + H+ | cytosol | 2.3.3.13 | WP_002703438.1 | -
2-isopropylmalate hydratase | 2-Isopropylmaleate + H2O <=> 3-Carboxy-3-hydroxy-4-methylpentanoate | cytosol | 4.2.1.33 | WP_002703432.1 or (WP_002703432.1 and WP_045114698.1) | -
Valine dehydrogenase | H2O + NAD+ + L-Valine <=> 3-Methyl-2-oxobutanoate + H+ + NADH + Ammonium | cytosol | 1.4.1.23, 1.4.1.9 | WP_002696959.1 | -
Valine transaminase | 2-Oxoglutarate + L-Valine <=> 3-Methyl-2-oxobutanoate + L-Glutamate | cytosol | 2.6.1.6 | WP_002694967.1 or WP_002698627.1 or WP_004155582.1 or WP_004155933.1 | -
Isoleucine transaminase | 2-Oxoglutarate + L-Isoleucine <=> (S)-3-Methyl-2-oxopentanoate + L-Glutamate | cytosol | 2.6.1.42 | WP_002694967.1 or WP_002698627.1 or WP_004155582.1 or WP_004155933.1 | -
Leucine transaminase | 2-Oxoglutarate + L-Leucine <=> 4-Methyl-2-oxopentanoate + L-Glutamate | cytosol | 2.6.1.67 | WP_002694967.1 or WP_002698627.1 or WP_004155582.1 | -
Leucine transaminase (irreversible) | 4-Methyl-2-oxopentanoate + L-Glutamate => 2-Oxoglutarate + L-Leucine | cytosol | 2.6.1.67 | WP_004155933.1 | -
L leucine dehydrogenase | H2O + L-Leucine + NAD+ <=> 4-Methyl-2-oxopentanoate + H+ + NADH + Ammonium | cytosol | 1.4.1.9 | WP_002696959.1 | -
3-isopropylmalate dehydrogenase | 3-Carboxy-2-hydroxy-4-methylpentanoate + NAD+ => 3-Carboxy-4-methyl-2-oxopentanoate + H+ + NADH | cytosol | 1.1.1.85 | WP_002703436.1 | -
2-Oxo-4-methyl-3-carboxypentanoate decarboxylation | 3-Carboxy-4-methyl-2-oxopentanoate + H+ => 4-Methyl-2-oxopentanoate + CO2 | cytosol | 1.1.1.85 | none (spontaneous) | -
3-isopropylmalate dehydratase | 3-Carboxy-2-hydroxy-4-methylpentanoate <=> 2-Isopropylmaleate + H2O | cytosol | 4.2.1.33 | WP_002703432.1 or (WP_002703432.1 and WP_045114698.1) | -
L-threonine deaminase | L-Threonine => 2-Oxobutanoate + Ammonium | cytosol | 4.3.1.19 | WP_002695444.1 or WP_004155924.1 | -
2-aceto-2-hydroxybutanoate synthase | 2-Oxobutanoate + H+ + Pyruvate => (S)-2-Aceto-2-hydroxybutanoate + CO2 | cytosol | 2.2.1.6 | (WP_002697452.1 and WP_004155927.1) or (WP_004155927.1 and WP_004155928.1) | -
Ketol-acid reductoisomerase (2-Acetolactate) | (S)-2-Aceto-2-hydroxybutanoate + H+ + NADPH <=> (R)-2,3-Dihydroxy-3-methylpentanoate + NADP+ | cytosol | 1.1.1.86 | - | -
Dihydroxy-acid dehydratase (2,3-dihydroxy-3-methylpentanoate) | (R)-2,3-Dihydroxy-3-methylpentanoate => (S)-3-Methyl-2-oxopentanoate + H2O | cytosol | 4.2.1.9 | WP_004155931.1 | -

Genes: WP_002697452.1, WP_004155927.1, WP_004155928.1, WP_004155931.1, WP_002694967.1, WP_002698627.1, WP_004155582.1, WP_004155933.1, WP_002703436.1, WP_002703432.1, WP_045114698.1, WP_002703438.1, WP_002696959.1, WP_002695444.1, WP_004155924.1